Organism: Kribbella jiaozuonensis. Proteins placed by automatic annotation (unreviewed entries).

Member. Genes: hypF (FDA38_04865, A0A4U3M0T4)
  C-terminal L-cysteinyl-[HypE protein] + carbamoyl phosphate + ATP + H2O = C-terminal S-carboxamide-L-cysteinyl-[HypE protein] + AMP + phosphate + diphosphate + H(+) [RHEA:55636]

Pathway: [NiFe] hydrogenase maturation (protein modification) in Kribbella jiaozuonensis.
